# Riboflavin metabolism - Bordetella flabilis
KEGG pathway bfz00740
Organism: Bordetella flabilis (Prokaryotes > Bacteria > Betaproteobacteria > Bordetella)
Genes are placed on KEGG's reference pathway by orthology. The organism may not use every step.
Class: Metabolism > Metabolism of cofactors and vitamins

Riboflavin biosynthesis, plants and bacteria, GTP => riboflavin/FMN/FAD (module M00125, partly present)
Step 1: GTP => 2,5-Diamino-6-(5-phospho-D-ribosylamino)pyrimidin-4(3H)-one. GTP + 4 H2O <=> Formate + 2,5-Diamino-6-(5-phospho-D-ribosylamino)pyrimidin-4(3H)-one + 2 Orthophosphate (R00425, EC 3.5.4.25). Catalysed by 3,4-dihydroxy 2-butanone 4-phosphate synthase / GTP cyclohydrolase II: BAU07_02925.
Step 2: 2,5-Diamino-6-(5-phospho-D-ribosylamino)pyrimidin-4(3H)-one => 5-Amino-6-(5'-phosphoribosylamino)uracil. 2,5-Diamino-6-(5-phospho-D-ribosylamino)pyrimidin-4(3H)-one + H2O <=> 5-Amino-6-(5'-phosphoribosylamino)uracil + Ammonia (R03459, EC 3.5.4.26). Catalysed by diaminohydroxyphosphoribosylaminopyrimidine deaminase / 5-amino-6-(5-phosphoribosylamino)uracil reductase: BAU07_22610.
Step 3: 5-Amino-6-(5'-phosphoribosylamino)uracil => 5-Amino-6-(5'-phospho-D-ribitylamino)uracil. 5-Amino-6-(5'-phospho-D-ribitylamino)uracil + NADP+ <=> 5-Amino-6-(5'-phosphoribosylamino)uracil + NADPH + H+ (R03458, EC 1.1.1.193). Catalysed by diaminohydroxyphosphoribosylaminopyrimidine deaminase / 5-amino-6-(5-phosphoribosylamino)uracil reductase: BAU07_22610.
Step 4: 5-Amino-6-(5'-phospho-D-ribitylamino)uracil => 5-Amino-6-(1-D-ribitylamino)uracil. Reaction R07280. No gene is listed for this step.
Step 5: New starting compound: D-Ribulose 5-phosphate => L-3,4-Dihydroxybutan-2-one 4-phosphate. D-Ribulose 5-phosphate <=> L-3,4-Dihydroxybutan-2-one 4-phosphate + Formate (R07281, EC 4.1.99.12). Catalysed by 3,4-dihydroxy 2-butanone 4-phosphate synthase: BAU07_00280; 3,4-dihydroxy 2-butanone 4-phosphate synthase / GTP cyclohydrolase II: BAU07_02925.
Step 6: 5-Amino-6-(1-D-ribitylamino)uracil + L-3,4-Dihydroxybutan-2-one 4-phosphate => 6,7-Dimethyl-8-(D-ribityl)lumazine. 5-Amino-6-(1-D-ribitylamino)uracil + L-3,4-Dihydroxybutan-2-one 4-phosphate <=> 6,7-Dimethyl-8-(D-ribityl)lumazine + 2 H2O + Orthophosphate (R04457, EC 2.5.1.78). Catalysed by 6,7-dimethyl-8-ribityllumazine synthase: BAU07_02930.
Step 7: 6,7-Dimethyl-8-(D-ribityl)lumazine => Riboflavin. 2 6,7-Dimethyl-8-(D-ribityl)lumazine <=> Riboflavin + 5-Amino-6-(1-D-ribitylamino)uracil (R00066, EC 2.5.1.9). Catalysed by riboflavin synthase: BAU07_22605.
Step 8: Riboflavin => FMN. ATP + Riboflavin <=> ADP + FMN (R00549, EC 2.7.1.26). Catalysed by riboflavin kinase / FMN adenylyltransferase: BAU07_10010.
Step 9: FMN => FAD. ATP + FMN <=> Diphosphate + FAD (R00161, EC 2.7.7.2). Catalysed by riboflavin kinase / FMN adenylyltransferase: BAU07_10010.

Further reactions
Dimethylallyl phosphate + Reduced FMN => Prenylated FMNH2. Dimethylallyl phosphate + Reduced FMN <=> Prenylated FMNH2 + Orthophosphate (R11225, EC 2.5.1.129). Catalysed by flavin prenyltransferase: BAU07_23920.
Dimethylallyl diphosphate => Dimethylallyl phosphate. Dimethylallyl diphosphate + H2O <=> Dimethylallyl phosphate + Orthophosphate (R12896, EC 3.6.1.-). Catalysed by ADP-ribose diphosphatase: BAU07_17595.
